Ribosome 30S subunit in Nostoc PCC 7120 FACHB-418

Genome GCF_000009705.1 (Cyanobacteriota); 21 of 21 orthologous groups present.

- RpsA, Ribosomal protein S1 (COG0539): PCC7120DELTA_RS02640 (WP_010994313.1, 343 aa), PCC7120DELTA_RS07245 (WP_010995252.1, 305 aa)
- RpsB, Ribosomal protein S2 (COG0052): PCC7120DELTA_RS25560 (WP_010998922.1, 265 aa)
- RpsC, Ribosomal protein S3 (COG0092): PCC7120DELTA_RS22765 (WP_010998347.1, 260 aa)
- RpsD, Ribosomal protein S4 or related protein (COG0522): PCC7120DELTA_RS15465 (WP_010996890.1, 202 aa)
- RpsE, Ribosomal protein S5 (COG0098): PCC7120DELTA_RS22715 (WP_010998337.1, 174 aa)
- RpsF, Ribosomal protein S6 (COG0360): PCC7120DELTA_RS25610 (WP_010998932.1, 108 aa)
- RpsG, Ribosomal protein S7 (COG0049): PCC7120DELTA_RS23375 (WP_010998477.1, 156 aa)
- RpsH, Ribosomal protein S8 (COG0096): PCC7120DELTA_RS22730 (WP_010998340.1, 133 aa)
- RpsI, Ribosomal protein S9 (COG0103): PCC7120DELTA_RS22660 (WP_010998326.1, 138 aa)
- RpsJ, Ribosomal protein S10 (COG0051): PCC7120DELTA_RS23360 (WP_010998474.1, 105 aa)
- RpsK, Ribosomal protein S11 (COG0100): PCC7120DELTA_RS22685 (WP_010998331.1, 131 aa)
- RpsL, Ribosomal protein S12 (COG0048): PCC7120DELTA_RS23380 (WP_006196398.1, 127 aa)
- RpsM, Ribosomal protein S13 (COG0099): PCC7120DELTA_RS22690 (WP_010998332.1, 126 aa)
- RpsN, Ribosomal protein S14 (COG0199): PCC7120DELTA_RS21555 (WP_010998110.1, 100 aa)
- RpsO, Ribosomal protein S15P/S13E (COG0184): PCC7120DELTA_RS05625 (WP_010994923.1, 89 aa)
- RpsP, Ribosomal protein S16 (COG0228): PCC7120DELTA_RS11545 (WP_010996117.1, 86 aa)
- RpsQ, Ribosomal protein S17 (COG0186): PCC7120DELTA_RS22750 (WP_010998344.1, 81 aa)
- RpsR, Ribosomal protein S18 (COG0238): PCC7120DELTA_RS23915 (WP_010998584.1, 71 aa)
- RpsS, Ribosomal protein S19 (COG0185): PCC7120DELTA_RS22775 (WP_010998349.1, 92 aa)
- RpsT, Ribosomal protein S20 (COG0268): PCC7120DELTA_RS09765 (WP_010995761.1, 97 aa)
- RpsU, Ribosomal protein S21 (COG0828): PCC7120DELTA_RS06075 (WP_010995017.1, 58 aa), PCC7120DELTA_RS11555 (WP_010996119.1, 58 aa)
